5-phospho-alpha-D-ribose 1-diphosphate biosynthesis in Erythrobacter longus

Class: Metabolic intermediate biosynthesis. Proteins placed by automatic annotation (unreviewed entries).

Sub-pathway: 5-phospho-alpha-D-ribose 1-diphosphate from D-ribose 5-phosphate (route I)
Step 1 of 1: ribose-phosphate diphosphokinase (EC 2.7.6.1). Genes: prs (EH31_06370, A0A074MQ49)
  D-ribose 5-phosphate + ATP = 5-phospho-alpha-D-ribose 1-diphosphate + AMP + H(+) [RHEA:15609]
